# Fructose and mannose metabolism - Arcobacter porcinus
KEGG pathway apoc00051
Organism: Arcobacter porcinus (Prokaryotes > Bacteria > Campylobacterota > Arcobacter)
Derived from the reference map by orthology, which does not show that the pathway is active here.
Class: Metabolism > Carbohydrate metabolism

Reactions
* D-Mannose 6-phosphate <=> D-Mannose 1-phosphate (R01818, EC 5.4.2.8). Catalysed by phosphomannomutase / phosphoglucomutase: APORC_0856.
* D-Fructose 1,6-bisphosphate => D-Fructose 6-phosphate. D-Fructose 1,6-bisphosphate + H2O <=> D-Fructose 6-phosphate + Orthophosphate (R00762, EC 3.1.3.11). Catalysed by fructose-1,6-bisphosphatase I: fbp (APORC_1036).
* D-Fructose 1,6-bisphosphate <=> D-Glyceraldehyde 3-phosphate. D-Fructose 1,6-bisphosphate <=> Glycerone phosphate + D-Glyceraldehyde 3-phosphate (R01068, EC 4.1.2.13). Catalysed by fructose-bisphosphate aldolase, class II: fbaA (APORC_1752).
* D-Glyceraldehyde 3-phosphate <=> Glycerone phosphate (R01015, EC 5.3.1.1). Catalysed by triosephosphate isomerase (TIM): tpiA (APORC_1922).
* D-Fructose 1-phosphate <=> Glycerone phosphate + D-Glyceraldehyde (R02568, EC 4.1.2.13). Catalysed by fructose-bisphosphate aldolase, class II: fbaA.
* L-Fuculose 1-phosphate => (S)-Lactaldehyde + Glycerone phosphate. L-Fuculose 1-phosphate <=> Glycerone phosphate + (S)-Lactaldehyde (R02262, EC 4.1.2.17). Catalysed by L-fuculose-phosphate aldolase: APORC_1182.
* D-Allose 6-phosphate <=> D-Allulose 6-phosphate (R09030, EC 5.3.1.6). Catalysed by ribose 5-phosphate isomerase B: rpiB (APORC_0742).
